Chorismate biosynthesis in Chitinibacter fontanus

Class: Metabolic intermediate biosynthesis. Proteins placed by automatic annotation (unreviewed entries).

Sub-pathway: chorismate from D-erythrose 4-phosphate and phosphoenolpyruvate
Step 1 of 7: 3-deoxy-7-phosphoheptulonate synthase (EC 2.5.1.54). Genes: aroG (HZU75_08160, A0A7D5ZE80)
  D-erythrose 4-phosphate + phosphoenolpyruvate + H2O = 7-phospho-2-dehydro-3-deoxy-D-arabino-heptonate + phosphate [RHEA:14717]
Step 2 of 7: 3-dehydroquinate synthase (EC 4.2.3.4). Genes: aroB (HZU75_10725, A0A7D5ZHJ1)
  7-phospho-2-dehydro-3-deoxy-D-arabino-heptonate = 3-dehydroquinate + phosphate [RHEA:21968]
Step 3 of 7: 3-dehydroquinate dehydratase (EC 4.2.1.10). Genes: aroQ (HZU75_14445, A0A7D5ZM84)
  3-dehydroquinate = 3-dehydroshikimate + H2O [RHEA:21096]
Step 4 of 7: shikimate dehydrogenase (NADP(+)) (EC 1.1.1.25). Genes: aroE (HZU75_01025, A0A7D5ZCZ0)
  shikimate + NADP(+) = 3-dehydroshikimate + NADPH + H(+) [RHEA:17737]
Step 5 of 7: shikimate kinase (EC 2.7.1.71). Genes: aroK (HZU75_10720, A0A7D5ZEA6)
  shikimate + ATP = 3-phosphoshikimate + ADP + H(+) [RHEA:13121]
Step 6 of 7: 3-phosphoshikimate 1-carboxyvinyltransferase (EC 2.5.1.19). Genes: aroA (HZU75_03220, A0A7D5V916)
  3-phosphoshikimate + phosphoenolpyruvate = 5-O-(1-carboxyvinyl)-3-phosphoshikimate + phosphate [RHEA:21256]
Step 7 of 7: chorismate synthase (EC 4.2.3.5). Genes: aroC (HZU75_03615, A0A7D5ZHK7)
  5-O-(1-carboxyvinyl)-3-phosphoshikimate = chorismate + phosphate [RHEA:21020]
